A KEGG organism pathway
Organism: Candidatus Planktophila sulfonica (Prokaryotes > Bacteria > Actinomycetota > Planktophila)
Derived from the reference map by orthology, which does not show that the pathway is active here.

[Reaction sequence 1]
Step 1: GDP-mannose => GDP-4-dehydro-6-deoxy-D-mannose. GDP-mannose <=> GDP-4-dehydro-6-deoxy-D-mannose + H2O (R00888, EC 4.2.1.47). Catalysed by GDPmannose 4,6-dehydratase: A1sIA56_00150, A1sIA56_06360.
Step 2: GDP-4-dehydro-6-deoxy-D-mannose => GDP-L-fucose. GDP-L-fucose + NADP+ <=> GDP-4-dehydro-6-deoxy-D-mannose + NADPH + H+ (R05692, EC 1.1.1.271). Catalysed by GDP-L-fucose synthase: A1sIA56_06365.

[Reaction sequence 2 (genes listed for only part of it)]
Step 1: D-Glucose 1-phosphate => dTDP-glucose. dTTP + D-Glucose 1-phosphate <=> Diphosphate + dTDP-glucose (R02328, EC 2.7.7.24). Catalysed by glucose-1-phosphate thymidylyltransferase: A1sIA56_00185.
Step 2: dTDP-glucose => dTDP-4-oxo-6-deoxy-D-glucose. dTDP-glucose <=> dTDP-4-oxo-6-deoxy-D-glucose + H2O (R06513, EC 4.2.1.46). Catalysed by dTDP-glucose 4,6-dehydratase: A1sIA56_00215.
Step 3: dTDP-4-oxo-6-deoxy-D-glucose => dTDP-4-dehydro-beta-L-rhamnose. Reaction R06514. No gene is listed for this step.
Step 4: dTDP-4-dehydro-beta-L-rhamnose => dTDP-L-rhamnose. Reaction R02777. No gene is listed for this step.

[Further reactions]
  UDP-glucose => UDP-glucuronate. UDP-glucose + H2O + 2 NAD+ <=> UDP-glucuronate + 2 NADH + 2 H+ (R00286, EC 1.1.1.22). Catalysed by UDPglucose 6-dehydrogenase: A1sIA56_05145.
  UDP-N-acetyl-alpha-D-glucosamine => N-Acetyl-D-mannosamine. UDP-N-acetyl-alpha-D-glucosamine + H2O <=> N-Acetyl-D-mannosamine + UDP (R00414, EC 3.2.1.183). Catalysed by UDP-N-acetylglucosamine 2-epimerase (hydrolysing): A1sIA56_00120.
  UDP-N-acetyl-alpha-D-glucosamine => UDP-N-acetyl-2-amino-2-deoxy-D-glucuronate. UDP-N-acetyl-alpha-D-glucosamine + 2 NAD+ + H2O <=> UDP-N-acetyl-2-amino-2-deoxy-D-glucuronate + 2 NADH + 2 H+ (R00421, EC 1.1.1.136). Catalysed by UDP-N-acetyl-D-glucosamine dehydrogenase: A1sIA56_00260.
  D-Mannose 1-phosphate <=> GDP-mannose. GTP + D-Mannose 1-phosphate <=> Diphosphate + GDP-mannose (R00885, EC 2.7.7.13). Catalysed by mannose-1-phosphate guanylyltransferase: A1sIA56_04995.
  N-Acetyl-alpha-D-glucosamine 1-phosphate => UDP-N-acetyl-alpha-D-glucosamine. UTP + N-Acetyl-alpha-D-glucosamine 1-phosphate <=> Diphosphate + UDP-N-acetyl-alpha-D-glucosamine (R00416, EC 2.7.7.23). Catalysed by bifunctional UDP-N-acetylglucosamine pyrophosphorylase / glucosamine-1-phosphate N-acetyltransferase: A1sIA56_00650.

This pathway is O-Antigen nucleotide sugar biosynthesis - Candidatus Planktophila sulfonica.
KEGG pathway psuf00541
Class: Metabolism > Glycan biosynthesis and metabolism

[Modules complete in this genome]
  GDP-L-Fuc biosynthesis, GDP-Man => GDP-L-Fuc (M01016)
